A KEGG organism pathway
Organism: Cannabis sativa (hemp) (Eukaryotes > Plants > Eudicots > Hemp family)
The steps and any description are KEGG's general ones. This genome's genes are matched to them by orthology.
Only part of this genome's gene assignments is listed here.

## Genes
115719113: shaggy-related protein kinase kappa [K03083; EC 2.7.11.26]
115704245: mitogen-activated protein kinase kinase 6 [K04368; EC 2.7.12.2]
115704458: mitogen-activated protein kinase kinase 6-like [K04368; EC 2.7.12.2]
115719249: mitogen-activated protein kinase homolog NTF6 [K04371; EC 2.7.11.24]
115696963: rac-like GTP-binding protein RAC13 [K04392]
115697760: rac-like GTP-binding protein RAC2 [K04392]
115701346: rac-like GTP-binding protein RAC2 [K04392]
115702152: rac-like GTP-binding protein ARAC7 [K04392]
115702674: rac-like GTP-binding protein ARAC1 [K04392]
115704802: rac-like GTP-binding protein 5 [K04392]
115708795: rac-like GTP-binding protein ARAC8 isoform X2 [K04392]
115710531: rac-like GTP-binding protein 5 isoform X1 [K04392]
115723072: rac-like GTP-binding protein ARAC1 [K04392]
115725289: rac-like GTP-binding protein RHO1 [K04392]
115725417: rac-like GTP-binding protein RHO1 [K04392]
115725419: rac-like GTP-binding protein RHO1 [K04392]
133032489: rac-like GTP-binding protein 5 [K04392]
133033386: actin-related protein 2/3 complex subunit 5A-like [K05754]
115722463: actin-related protein 2/3 complex subunit 4 [K05755]
115725691: actin-related protein 2/3 complex subunit 3 [K05756]
115694845: actin-related protein 2/3 complex subunit 1A [K05757]
115697983: actin-related protein 2/3 complex subunit 2A isoform X1 [K05758]
115694740: synovial sarcoma, X breakpoint 2 interacting protein [K06085]
115706067: 3-phosphoinositide-dependent protein kinase 2 [K06276; EC 2.7.11.1]
115699267: tubulin alpha-1 chain [K07374]
115712222: tubulin alpha-3 chain [K07374]
115725285: tubulin alpha-3 chain [K07374]
133038059: tubulin alpha chain [K07374]
115696906: tubulin beta chain-like [K07375]
115697610: tubulin beta-8 chain [K07375]
115698324: tubulin beta-1 chain [K07375]
115717306: tubulin beta-2 chain [K07375]
115717347: tubulin beta chain [K07375]
133037807: tubulin beta-1 chain [K07375]
115695641: uncharacterized protein LOC115695641 [K10418]
115697003: uncharacterized protein LOC115697003 isoform X1 [K10418]
115706562: uncharacterized protein LOC115706562 [K10418]
115707844: uncharacterized protein LOC115707844 [K10418]
115708279: dynein light chain, cytoplasmic-like [K10418]
115714185: dynein light chain 1, cytoplasmic [K10418]
115723196: uncharacterized protein LOC115723196 [K10418]
115724684: uncharacterized protein LOC115724684 [K10418]
115701310: actin-related protein 2 [K17260]
115713970: actin-related protein 3 [K18584]

This pathway is IgSF CAM signaling - Cannabis sativa (hemp).
KEGG pathway csav04517
